AGORA2 Raoultella ornithinolytica 10 5246: Folate metabolism
Organism: Raoultella ornithinolytica 10 5246
24 reactions and 21 genes.

- chorismate + L-glutamine → 4-amino-4-deoxychorismate + L-glutamate in the cytosol. 4-amino-4-deoxychorismate synthase (EC 2.6.1.85), encoded by 883121.3.2943_22.peg or 883121.3.4527_21.peg.
- 4-amino-4-deoxychorismate → 4-Aminobenzoate + H+ + Pyruvate in the cytosol. 4-aminobenzoate synthase (EC 4.1.3.38), encoded by 883121.3.1764.peg.
- 2-Amino-4-hydroxy-6-hydroxymethyl-7,8-dihydropteridine + 4-Aminobenzoate → Dihydropteroate + H2O in the cytosol. dihydropteroate synthase (EC 2.5.1.15), encoded by HMPREF9690_RS04825.
- ATP + Dihydropteroate + L-glutamate → ADP + 7,8-Dihydrofolate + H+ + phosphate in the cytosol. dihydrofolate synthase (EC 6.3.2.12), encoded by 883121.3.3470_11_19.peg.
- 7,8-Dihydrofolate + NADP+ ⇌ Folate + NADPH in the cytosol. dihydrofolate reductase (EC 1.5.1.3), encoded by HMPREF9690_RS13815 or (HMPREF9690_RS14535 or HMPREF9690_RS22890).
- 7,8-Dihydrofolate + H+ + NADPH ⇌ NADP+ + 5,6,7,8-Tetrahydrofolate in the cytosol. Dihydrofolate Reductase (EC 1.5.1.3), encoded by 883121.3.2353_12.peg or 883121.3.611_12.peg.
- ATP + L-glutamate + 5,6,7,8-Tetrahydrofolate → ADP + H+ + phosphate + Tetrahydrofolyl-[Glu](2) in the cytosol. TetrahydrofolateL-glutamate gamma-ligase (ADP-forming) (EC 6.3.2.17), encoded by 883121.3.3470_11_19.peg.
- 2-Amino-4-hydroxy-6-hydroxymethyl-7,8-dihydropteridine diphosphate + 4-Aminobenzoate → Dihydropteroate + Diphosphate in the cytosol. dihydropteroate synthase (EC 2.5.1.15), encoded by 883121.3.4371.peg.
- 10-Formyltetrahydrofolate + ATP + 4 L-glutamate → 10-formyltetrahydrofolate-[Glu](5) + ADP + 3 H2O + H+ + phosphate in the cytosol. Folylpolyglutamate Synthetase (10Fthf) (EC 6.3.2.17), encoded by HMPREF9690_RS09215 and HMPREF9690_RS09215.
- 7,8-dihydroneopterin 3-triphosphate(4-) + 3 H2O → Dihydroneopterin + 2 H+ + 3 phosphate in the cytosol. alkaline phosphatase (Dihydroneopterin) (EC 3.1.3.1), encoded by HMPREF9690_RS21435.
- Dihydroneopterin → 2-Amino-4-hydroxy-6-hydroxymethyl-7,8-dihydropteridine + glycolaldehyde in the cytosol. dihydroneopterin aldolase (EC 4.1.2.25), encoded by 883121.3.4261_7.peg.
- 2-Amino-4-hydroxy-6-hydroxymethyl-7,8-dihydropteridine + ATP → 2-Amino-4-hydroxy-6-hydroxymethyl-7,8-dihydropteridine diphosphate + AMP + H+ in the cytosol. 2-amino-4-hydroxy-6-hydroxymethyldihydropteridine diphosphokinase (EC 2.7.6.3), encoded by 883121.3.727.peg.
- meso-2,6-Diaminoheptanedioate + H2O + NADP+ ⇌ H+ + L-2-Amino-6-oxopimelate + NADPH + Ammonium in the cytosol. Meso-diaminopimelate D-dehydrogenase (EC 1.4.1.16), encoded by 883121.3.4000.peg.
- 7,8-dihydroneopterin 3-triphosphate(4-) + H2O → Dihydroneopterin monophosphate + H+ + Diphosphate in the cytosol. Dihydroneopterin triphosphate pyrophosphatase (EC 3.6.1.-), no gene assigned.
- Dihydroneopterin monophosphate + H2O → Dihydroneopterin + phosphate in the cytosol. Dihydroneopterin monophosphate dephosphorylase (EC 3.6.1.-), no gene assigned.
- 5-formyltetrahydrofolate(2-) + ATP → ADP + 5,10-Methenyltetrahydrofolate + phosphate in the cytosol. 5-Formethyltetrahydrofolate Cyclo-Ligase (EC 6.3.3.2), encoded by HMPREF9690_RS06085.
- H2O + 5,10-Methenyltetrahydrofolate ⇌ 10-Formyltetrahydrofolate + H+ in the cytosol. Methenyltetrahydrofolate Cyclohydrolase (EC 3.5.4.9), encoded by HMPREF9690_RS20640 and HMPREF9690_RS20640.
- 10-Formyltetrahydrofolate + H2O → Formate + H+ + 5,6,7,8-Tetrahydrofolate in the cytosol. formyltetrahydrofolate deformylase (EC 3.5.1.10), encoded by HMPREF9690_RS12495.
- 5,10-Methylenetetrahydrofolate + NADP+ ⇌ 5,10-Methenyltetrahydrofolate + NADPH in the cytosol. Methylenetetrahydrofolate Dehydrogenase (NADP) (EC 1.5.1.5), encoded by HMPREF9690_RS20640 and HMPREF9690_RS20640.
- 5-Methyltetrahydrofolate + NADP+ ⇌ 2 H+ + 5,10-Methylenetetrahydrofolate + NADPH in the cytosol. methylenetetrahydrofolate reductase NADPH2 (EC 1.5.1.20), encoded by HMPREF9690_RS01595.
- GTP + H2O → Formamidopyrimidine nucleoside triphosphate in the cytosol. GTP 7, 8-8, 9-Dihydrolase (EC 3.5.4.16), encoded by HMPREF9690_RS09845.
- Formamidopyrimidine nucleoside triphosphate + H2O → 2,5-Diaminopyrimidine nucleoside triphosphate + Formate + H+ in the cytosol. Formamidopyrimidine Nucleoside Triphosphate 7, 8-8, 9-Dihydrolase (EC 3.5.4.16), encoded by HMPREF9690_RS09845.
- 2,5-Diaminopyrimidine nucleoside triphosphate → 2,5-Diamino-6-(5-triphosphoryl-3,4-trihydroxy-2-oxopentyl)- amino-4-oxopyrimidine in the cytosol. GTP 7, 8-8, 9-Dihydrolase (EC 3.5.4.16), encoded by HMPREF9690_RS09845.
- 7,8-dihydroneopterin 3-triphosphate(4-) + H2O → 2,5-Diamino-6-(5-triphosphoryl-3,4-trihydroxy-2-oxopentyl)- amino-4-oxopyrimidine in the cytosol. 2-Amino-4-Hydroxy-6- (Erythro-1, 2, 3-Trihydroxypropyl) Dihydropteridine Triphosphate 7, 8-8, 9-Dihydrolase (EC 3.5.4.16), encoded by HMPREF9690_RS09845.